Pathway: Steroid biosynthesis - Atta cephalotes (leaf cutting ant)
KEGG pathway acep00100
Organism: Atta cephalotes (leaf cutting ant) (Eukaryotes > Animals > Insects > Hymenoptera)
Genes are placed on KEGG's reference pathway by orthology. The organism may not use every step.
Class: Metabolism > Lipid metabolism

[Reactions]
* 4,4-Dimethyl-5alpha-cholesta-8,14,24-trien-3beta-ol => 14-Demethyllanosterol. 14-Demethyllanosterol + NADP+ <=> 4,4-Dimethyl-5alpha-cholesta-8,14,24-trien-3beta-ol + NADPH + H+ (R05639, EC 1.3.1.70). Catalysed by Delta14-sterol reductase (lamin-B receptor): LBR (105618114).
* Cholesterol <=> Cholesterol ester. Acyl-CoA + Cholesterol <=> CoA + Cholesterol ester (R01461, EC 2.3.1.26). Catalysed by sterol O-acyltransferase: 105621768, 105621834.
* Cholesterol ester => Cholesterol. Cholesterol ester + H2O <=> Cholesterol + Fatty acid (R01462, EC 3.1.1.13). Catalysed by lysosomal acid lipase/cholesteryl ester hydrolase: 105622673, 105626258, 105622694, 105621931, 105620373, 105617703, 105621659, 105621846, 105623819, 105627200, 105627201.
